One subsystem of Ppolonicum (Penicillium-GEMs), a genome-scale metabolic model of Penicillium polonicum: 4 reactions and 5 genes.
The model file names no subsystems; reactions are grouped by the subsystem or pathway that their identifiers have in BiGG, VMH, KEGG or MetaCyc, so a group may be only a fragment of its pathway.

1. no name ENZRXN-13085
   H+ + an oxidized electron-transfer flavoprotein + 2-methylbutanoyl-CoA ⇌ a reduced electron-transfer flavoprotein + (E)-2-methylcrotonoyl-CoA  (CCO-CYTOSOL)
   Genes: PENSP4T00000001017

2. Tiglyl-CoA hydratase
   (2S,3S)-3-hydroxy-2-methylbutanoyl-CoA ⇌ (E)-2-methylcrotonoyl-CoA + H2O  (CCO-CYTOSOL)
   Genes: PENSP4T00000006177

3. no name ENZRXN-12238
   NAD+ + (2S,3S)-3-hydroxy-2-methylbutanoyl-CoA ⇌ H+ + 2-methylacetoacetyl-CoA + NADH  (CCO-CYTOSOL)
   Genes: PENSP4T00000002178

4. no name ENZRXN-12259
   2-methylacetoacetyl-CoA + coenzyme A ⇌ acetyl-CoA + propanoyl-CoA  (CCO-CYTOSOL)
   Genes: PENSP4T00000003034 or PENSP4T00000007784

Genes: PENSP4T00000001017, PENSP4T00000006177, PENSP4T00000002178, PENSP4T00000003034, PENSP4T00000007784

Subsystem: L-isoleucine degradation I